RNA processing > RNA modification > mRNA methylation > adenosine N6-methylation > E3 ubiquitin ligase (HAKAI)
Setaria viridis, MapMan bin assignment (PLAZA 5.0)

Identifier: 16.5.8.1.2
Parent bin: RNA processing > RNA modification > mRNA methylation > adenosine N6-methylation

Genes assigned to this bin (1):
- LOC117840267 (E3 ubiquitin-protein ligase HAKAI homolog)
